4-amino-4-deoxy-beta-L-arabinose-lipid A biosynthesis in Photorhabdus temperata J3

Class: Lipopolysaccharide metabolism. Proteins placed by automatic annotation (unreviewed entries).

Other members. Genes: arnT (O185_05615, U7R593)
